Pyrimidine metabolism in Serratia sp. AS12
Subsystem of Path2Models BMID000000141350, a genome-scale metabolic model of Serratia sp. AS12. It holds 85 reactions and 93 genes.
The model assigns no subsystems; reactions are grouped by the KEGG pathway of their KEGG reaction, so a group may be only a fragment of its pathway. Arrows are two-way because the pipeline did not curate directions.

- UDP + ADP <-> ATP + UMP(2-) in the intracellular. ATP:UMP phosphotransferase (EC 2.7.4.14, 2.7.4.22, 2.7.4.25, 2.7.4.4), encoded by SerAS12_3978 or SerAS12_1679 or MetaCyc_GH4I_4066_MONOMER or MetaCyc_GH4I_1732_MONOMER.
- uracil + 5-phosphoribosyl diphosphate <-> diphosphate(3-) + UMP(2-) in the intracellular. UMP:diphosphate phospho-alpha-D-ribosyltransferase (EC 2.4.2.9), encoded by SerAS12_3731 or MetaCyc_GH4I_3813_MONOMER.
- orotate + 5-phosphoribosyl diphosphate <-> diphosphate(3-) + orotidine 5'-phosphate(3-) in the intracellular. Orotidine-5'-phosphate:diphosphate phospho-alpha-D-ribosyl-transferase (EC 2.4.2.10), encoded by SerAS12_4944 or MetaCyc_GH4I_5054_MONOMER.
- H(+) + orotidine 5'-phosphate(3-) <-> CO(2) + UMP(2-) in the intracellular. orotidine-5'-phosphate carboxy-lyase (UMP-forming) (EC 4.1.1.23), encoded by SerAS12_2643 or MetaCyc_GH4I_2708_MONOMER.
- H(+) + ADP + UMP(2-) <-> uridine + ATP in the intracellular. ATP:uridine 5'-phosphotransferase (EC 2.7.1.48), encoded by SerAS12_1545 or MetaCyc_GH4I_1598_MONOMER.
- 2 H(+) + UDP + UMP(2-) <-> UTP (3-) + uridine in the intracellular. UTP:uridine 5'-phosphotransferase (EC 2.7.1.48), encoded by SerAS12_1545.
- H(+) + uridine + GTP <-> H(+) + GDP(2-) + UMP(2-) in the intracellular. GTP:uridine 5'-phosphotransferase (EC 2.7.1.48), encoded by SerAS12_1545 or MetaCyc_GH4I_1598_MONOMER.
- H(+) + cytidine + GTP <-> H(+) + GDP(2-) + CMP in the intracellular. GTP:cytidine 5'-phosphotransferase (EC 2.7.1.-, 2.7.1.48), encoded by SerAS12_1545.
- 2 H(+) + UMP(2-) + IDP <-> uridine + ITP(3-) in the intracellular. ITP:uridine 5'-phosphotransferase (EC 2.7.1.48), encoded by SerAS12_1545.
- 2 H(+) + CMP + IDP <-> cytidine + ITP(3-) in the intracellular. ITP:cytidine 5'-phosphotransferase (EC 2.7.1.48), encoded by SerAS12_1545.
- H(+) + CMP + ADP <-> ATP + cytidine in the intracellular. ATP:cytidine 5'-phosphotransferase (EC 2.7.1.-, 2.7.1.48, 2.7.1.76), encoded by SerAS12_1545.
- 2 H(+) + UDP + CMP <-> UTP (3-) + cytidine in the intracellular. UTP:cytidine 5'-phosphotransferase (EC 2.7.1.48), encoded by SerAS12_1545.
- H(+) + CMP + dADP <-> dATP + cytidine in the intracellular. dATP:cytidine 5'-phosphotransferase (EC 2.7.1.48), encoded by SerAS12_1545.
- 2 H(+) + CMP + dGDP <-> cytidine + dGTP(3-) in the intracellular. dGTP:cytidine 5'-phosphotransferase (EC 2.7.1.48), encoded by SerAS12_1545.
- 2 H(+) + dTDP + CMP <-> cytidine + dTTP(3-) in the intracellular. dTTP:cytidine 5'-phosphotransferase (EC 2.7.1.48), encoded by SerAS12_1545.
- 2 H(+) + CMP + dCDP <-> cytidine + dCTP(3-) in the intracellular. dCTP:cytidine 5'-phosphotransferase (EC 2.7.1.48), encoded by SerAS12_1545.
- 2 H(+) + CMP + dUDP <-> cytidine + dUTP(3-) in the intracellular. dUTP:cytidine 5'-phosphotransferase (EC 2.7.1.48), encoded by SerAS12_1545.
- H2O + CMP <-> cytidine + phosphate in the intracellular. Cytidine-5'-monophosphate phosphohydrolase (EC 3.1.3.1, 3.1.3.2, 3.1.3.5), encoded by SerAS12_0753 or SerAS12_1075 or SerAS12_3510.
- H(+) + H2O + cytidine <-> NH4(+) + uridine in the intracellular. Cytidine aminohydrolase (EC 3.5.4.5), encoded by SerAS12_1537 or MetaCyc_GH4I_1590_MONOMER.
- H(+) + H2O + CTP(3-) <-> UTP (3-) + NH4(+) in the intracellular. CTP aminohydrolase (EC 3.5.4.13), encoded by SerAS12_1546.
- 2 H(+) + CTP(3-) + ADP + phosphate <-> UTP (3-) + NH4(+) + ATP in the intracellular. UTP:ammonia ligase (ADP-forming) (EC 6.3.4.2), encoded by SerAS12_0729.
- H(+) + H2O + cytosine <-> NH4(+) + uracil in the intracellular. Cytosine aminohydrolase (EC 3.5.4.1), encoded by SerAS12_4687 or MetaCyc_GH4I_4790_MONOMER.
- H(+) + H2O + dCTP(3-) <-> NH4(+) + dUTP(3-) in the intracellular. dCTP aminohydrolase (EC 3.5.4.13, 3.5.4.14), encoded by SerAS12_1546 or MetaCyc_GH4I_1599_MONOMER.
- 2 H(+) + dUDP + UMP(2-) <-> uridine + dUTP(3-) in the intracellular. dUTP:uridine 5'-phosphotransferase (EC 2.7.1.48), encoded by SerAS12_1545.
- thioredoxin disulfide + H2O + dUTP(3-) <-> UTP (3-) + thioredoxin in the intracellular. 2'-Deoxyuridine 5'-triphosphate:oxydized-thioredoxin 2'-oxidoreductase (EC 1.17.4.2), encoded by SerAS12_0470.
- thioredoxin + UDP <-> thioredoxin disulfide + H2O + dUDP in the intracellular. 2'-Deoxyuridine 5'-diphosphate:oxidized-thioredoxin 2'-oxidoreductase (EC 1.17.4.1), encoded by SerAS12_3468 or SerAS12_3469 or SerAS12_3917 or SerAS12_3918 or MetaCyc_GH4I_3543_MONOMER or MetaCyc_GH4I_4000_MONOMER or MetaCyc_GH4I_3544_MONOMER or MetaCyc_GH4I_4001_MONOMER.
- H(+) + ATP + dUDP <-> dUTP(3-) + ADP in the intracellular. ATP:dUDP phosphotransferase (EC 2.7.4.6), encoded by SerAS12_3818 or MetaCyc_GH4I_3900_MONOMER.
- H2O + dUTP(3-) <-> H(+) + diphosphate(3-) + dUMP in the intracellular. dUTP nucleotidohydrolase (EC 3.6.1.19, 3.6.1.23), encoded by SerAS12_4942 or SerAS12_4238 or MetaCyc_GH4I_5052_MONOMER.
- dUDP + ADP <-> dUMP + ATP in the intracellular. ATP:dUMP phosphotransferase (EC 2.7.4.14, 2.7.4.22, 2.7.4.25, 2.7.4.4, 2.7.4.9, 2.7.4.-), encoded by SerAS12_1857.
- H(+) + dUMP + ADP <-> ATP + 2'-deoxyuridine in the intracellular. ATP:deoxyuridine 5'-phosphotransferase (EC 2.7.1.21, 2.7.1.76), encoded by SerAS12_2736 or MetaCyc_GH4I_2801_MONOMER.
- H(+) + H2O + 2'-deoxycytidine <-> NH4(+) + 2'-deoxyuridine in the intracellular. Deoxycytidine aminohydrolase (EC 3.5.4.14, 3.5.4.5), encoded by SerAS12_1537 or MetaCyc_GH4I_1590_MONOMER.
- 2'-deoxyuridine + phosphate <-> uracil + 2-deoxy-alpha-D-ribose 1-phosphate(2-) in the intracellular. deoxyuridine:orthophosphate 2-deoxy-D-ribosyltransferase (EC 2.4.2.1, 2.4.2.2, 2.4.2.23, 2.4.2.4), encoded by SerAS12_0604 or SerAS12_0602 or MetaCyc_GH4I_632_MONOMER.
- thymidine + phosphate <-> thymine + 2-deoxy-alpha-D-ribose 1-phosphate(2-) in the intracellular. thymidine:phosphate deoxy-alpha-D-ribosyltransferase (EC 2.4.2.2, 2.4.2.4), encoded by SerAS12_0602 or MetaCyc_GH4I_632_MONOMER.
- H(+) + H2O + 5-methylcytosine <-> NH4(+) + thymine in the intracellular. 5-Methylcytosine aminohydrolase (EC 3.5.4.1), encoded by SerAS12_4687.
- H(+) + H2O + (Z)-3-aminoacrylate <-> NH4(+) + 3-oxopropanoate in the intracellular. R09983 (EC 3.5.1.-), encoded by SerAS12_1765.
- H(+) + 3-oxopropanoate + NADPH <-> NADP(+) + 3-hydroxypropanoate in the intracellular. 3-hydroxypropionate:NADP+ oxidoreductase (EC 1.1.1.-, 1.1.1.298), encoded by SerAS12_2241.
- H(+) + thioredoxin disulfide + NADPH <-> thioredoxin + NADP(+) in the intracellular. NADPH:oxidized-thioredoxin oxidoreductase (EC 1.6.4.5, 1.8.1.9), encoded by SerAS12_1661 or MetaCyc_GH4I_1714_MONOMER.
- thioredoxin + CTP(3-) <-> thioredoxin disulfide + H2O + dCTP(3-) in the intracellular. 2'-Deoxyuridine 5'-triphosphate:oxydized-thioredoxin 2'-oxidoreductase (EC 1.17.4.2), encoded by SerAS12_0470.
- 2 H(+) + dCDP + UMP(2-) <-> uridine + dCTP(3-) in the intracellular. dCTP:uridine 5'-phosphotransferase (EC 2.7.1.48), encoded by SerAS12_1545.
- H(+) + ATP + dCDP <-> dCTP(3-) + ADP in the intracellular. ATP:dCDP phosphotransferase (EC 2.7.4.6), encoded by SerAS12_3818 or MetaCyc_GH4I_3900_MONOMER.
- diphosphate(3-) + DNA <-> dCTP(3-) + DNA in the intracellular. Deoxycytidine triphosphate:DNA deoxynucleotidyltransferase (DNA-directed) (EC 2.7.7.7), encoded by SerAS12_0002 or SerAS12_0495 or SerAS12_0590 or SerAS12_0836 or SerAS12_1063 or SerAS12_1177 or SerAS12_1858 or SerAS12_1890 or SerAS12_3423 or SerAS12_3965 or SerAS12_4974.
- diphosphate(3-) + DNA <-> dTTP(3-) + DNA in the intracellular. deoxythymidine triphosphate:DNA deoxynucleotidyltransferase (DNA-directed) (EC 2.7.7.7), encoded by SerAS12_0002 or SerAS12_0495 or SerAS12_0590 or SerAS12_0836 or SerAS12_1063 or SerAS12_1177 or SerAS12_1858 or SerAS12_1890 or SerAS12_3423 or SerAS12_3965 or SerAS12_4974.
- 2 H(+) + dTDP + UMP(2-) <-> uridine + dTTP(3-) in the intracellular. dTTP:uridine 5'-phosphotransferase (EC 2.7.1.48), encoded by SerAS12_1545.
- H(+) + dTDP + ATP <-> dTTP(3-) + ADP in the intracellular. ATP:dTDP phosphotransferase (EC 2.7.4.6), encoded by SerAS12_3818 or MetaCyc_GH4I_3900_MONOMER.
- H(+) + dADP + UMP(2-) <-> dATP + uridine in the intracellular. dATP:uridine 5'-phosphotransferase (EC 2.7.1.48), encoded by SerAS12_1545.
- 2 H(+) + dGDP + UMP(2-) <-> uridine + dGTP(3-) in the intracellular. dGTP:uridine 5'-phosphotransferase (EC 2.7.1.48), encoded by SerAS12_1545.
- H2O + UMP(2-) <-> uridine + phosphate in the intracellular. Uridine 5'-monophosphate phosphohydrolase (EC 3.1.3.1, 3.1.3.2, 3.1.3.25, 3.1.3.31, 3.1.3.5, 3.1.4.16), encoded by SerAS12_0753 or SerAS12_1075 or SerAS12_3510.
- uridine + phosphate <-> uracil + alpha-D-ribose 1-phosphate(2-) in the intracellular. Uridine:phosphate alpha-D-ribosyltransferase (EC 2.4.2.2, 2.4.2.3), encoded by SerAS12_0200 or MetaCyc_GH4I_206_MONOMER.
- H(+) + (Z)-3-ureidoacrylate peracid + flavin mononucleotide <-> uracil + FMNH2 + dioxygen in the intracellular. uracil,FMNH2:oxygen oxidoreductase (uracil hydroxylating, ring-opening) (EC 1.14.99.46), encoded by SerAS12_1764 or SerAS12_1768.
- H2O + pseudouridine 5'-phosphate(2-) <-> uracil + D-ribose 5-phosphate in the intracellular. uracil hydro-lyase (adding D-ribose 5-phosphate;pseudouridine-5'-phosphate-forming) (EC 3.2.-.-, 4.2.1.70), encoded by SerAS12_1926 or MetaCyc_GH4I_1987_MONOMER.
- thioredoxin + CDP <-> thioredoxin disulfide + H2O + dCDP in the intracellular. 2'-Deoxycytidine diphosphate:oxidized-thioredoxin 2'-oxidoreductase (EC 1.17.4.1), encoded by SerAS12_3468 or SerAS12_3469 or SerAS12_3917 or SerAS12_3918 or MetaCyc_GH4I_3543_MONOMER or MetaCyc_GH4I_4000_MONOMER.
- dCDP + ADP <-> dCMP(2-) + ATP in the intracellular. ATP:dCMP phosphotransferase (EC 2.7.4.14, 2.7.4.25, 2.7.4.-), encoded by SerAS12_1679 or MetaCyc_GH4I_1732_MONOMER.
- H2O + dCMP(2-) <-> 2'-deoxycytidine + phosphate in the intracellular. 2'-Deoxycytidine 5'-monophosphate phosphohydrolase (EC 3.1.3.-, 3.1.3.5), encoded by SerAS12_0753 or SerAS12_1075 or SerAS12_3510.
- H2O + dCDP <-> H(+) + dCMP(2-) + phosphate in the intracellular. dCDP nucleotidohydrolase (EC 3.6.1.12, 3.6.1.15, 3.6.1.19, 3.6.1.6, 3.6.1.9), encoded by SerAS12_1679.
- (6R)-5,10-methylenetetrahydrofolate + dUMP <-> dTMP + dihydrofolate(2-) in the intracellular. 5,10-Methylenetetrahydrofolate:dUMP C-methyltransferase (EC 2.1.1.45), encoded by SerAS12_4011 or MetaCyc_GH4I_4102_MONOMER.
- dTDP + ADP <-> dTMP + ATP in the intracellular. ATP:dTMP phosphotransferase (EC 2.7.4.12, 2.7.4.9), encoded by SerAS12_1857 or MetaCyc_GH4I_1916_MONOMER.
- H2O + dTMP <-> thymidine + phosphate in the intracellular. Thymidylate 5'-phosphohydrolase (EC 3.1.3.35, 3.1.3.5), encoded by SerAS12_0753 or SerAS12_1075 or SerAS12_3510.
- H(+) + dTMP + ADP <-> ATP + thymidine in the intracellular. ATP:thymidine 5'-phosphotransferase (EC 2.7.1.21), encoded by SerAS12_2736 or MetaCyc_GH4I_2801_MONOMER.
- diphosphate(3-) + A 3'-phosphopolynucleotide <-> UTP (3-) + A 3'-phosphopolynucleotide in the intracellular. UTP:RNA uridylyltransferase (EC 2.7.7.48, 2.7.7.52, 2.7.7.6), encoded by SerAS12_0234 or SerAS12_0235 or SerAS12_4618 or SerAS12_4955.
- UDP + A 3'-phosphopolynucleotide <-> A 3'-phosphopolynucleotide + phosphate in the intracellular. polyribonucleotide:phosphate uridylyltransferase (EC 2.7.7.8), encoded by SerAS12_0433.
- A 3'-phosphopolynucleotide + CTP(3-) <-> diphosphate(3-) + A 3'-phosphopolynucleotide in the intracellular. CTP:RNA cytidylyltransferase (DNA-directed) (EC 2.7.7.48, 2.7.7.6), encoded by SerAS12_0234 or SerAS12_0235 or SerAS12_4618 or SerAS12_4955.
- CDP + A 3'-phosphopolynucleotide <-> A 3'-phosphopolynucleotide + phosphate in the intracellular. polyribonucleotide:phosphate cytidylyltransferase (EC 2.7.7.8), encoded by SerAS12_0433.
- H(+) + diphosphate(3-) + UMP(2-) <-> UTP (3-) + H2O in the intracellular. Uridine triphosphate pyrophosphohydrolase (EC 3.1.3.31, 3.1.4.1, 3.6.1.19, 3.6.1.23, 3.6.1.8, 3.6.1.9), encoded by SerAS12_0728 or SerAS12_4238.
- H(+) + UDP + ATP <-> UTP (3-) + ADP in the intracellular. ATP:UDP phosphotransferase (EC 2.7.4.6), encoded by SerAS12_3818.
- 2 H(+) + CTP(3-) + ADP + L-glutamate + phosphate <-> UTP (3-) + H2O + ATP + L-glutamine zwitterion in the intracellular. UTP:L-glutamine amido-ligase (ADP-forming) (EC 6.3.4.2), encoded by SerAS12_0729 or MetaCyc_GH4I_759_MONOMER or MetaCyc_GH4I_4628_MONOMER.
- H2O + 2 ATP + L-glutamine zwitterion + bicarbonate <-> 2 H(+) + carbamoyl phosphate(2-) + 2 ADP + L-glutamate + phosphate in the intracellular. hydrogen-carbonate:L-glutamine amido-ligase (ADP-forming, carbamate-phosphorylating) (EC 6.3.5.5), encoded by SerAS12_0647 or SerAS12_0648 or MetaCyc_GH4I_677_MONOMER.
- H(+) + N-carbamoyl-L-aspartate(2-) + phosphate <-> carbamoyl phosphate(2-) + L-aspartate(1-) in the intracellular. carbamoyl-phosphate:L-aspartate carbamoyltransferase (EC 2.1.3.2), encoded by SerAS12_0485 or SerAS12_0486 or MetaCyc_GH4I_511_MONOMER or MetaCyc_GH4I_512_MONOMER.
- H(+) + H(+) + UDP + phosphate <-> UTP (3-) + H2O in the intracellular. UTP phosphohydrolase (EC 3.1.3.31, 3.1.3.8, 3.6.1.15, 3.6.1.28, 3.6.1.3, 3.6.1.39, 3.6.1.5, 3.6.1.6, 3.6.1.9, 3.6.3.44, 3.6.4.1, 3.6.4.12, 3.6.4.13, 3.6.4.2, 3.6.4.8, 3.6.4.9), encoded by MetaCyc_GH4I_4332_MONOMER.
- H2O + CTP(3-) <-> H(+) + diphosphate(3-) + CMP in the intracellular. CTP diphosphohydrolase (diphosphate-forming) (EC 3.6.1.-, 3.6.1.19, 3.6.1.8), encoded by SerAS12_0728.
- H2O + UDP-D-glucose(2-) <-> 2 H(+) + UMP(2-) + alpha-D-glucose 1-phosphate(2-) in the intracellular. UDP-glucose glucophosphohydrolase (EC 3.6.1.45, 3.6.1.8, 3.6.1.9), encoded by SerAS12_0728.
- UDP + H2O <-> H(+) + UMP(2-) + phosphate in the intracellular. UDP phosphohydrolase (EC 3.1.3.31, 3.6.1.15, 3.6.1.22, 3.6.1.42, 3.6.1.5, 3.6.1.6, 3.6.1.9, 3.6.4.9), no gene assigned.
- orotate + succinate(2-) <-> (S)-dihydroorotate + fumarate(2-) in the intracellular. (S)-dihydroorotate:fumarate oxidoreductase (EC 1.3.98.1), encoded by SerAS12_1712 or MetaCyc_GH4I_1765_MONOMER.
- H2O + (S)-dihydroorotate <-> H(+) + N-carbamoyl-L-aspartate(2-) in the intracellular. (S)-dihydroorotate amidohydrolase (EC 3.5.2.3), encoded by SerAS12_1841 or SerAS12_4482 or MetaCyc_GH4I_1900_MONOMER.
- orotate + a quinol <-> a quinone + (S)-dihydroorotate in the intracellular. (S)-dihydroorotate:quinone oxidoreductase (EC 1.3.5.2), encoded by SerAS12_1712.
- H(+) + NADH(2-) + orotate <-> (S)-dihydroorotate + NAD(+) in the intracellular. (S)-dihydroorotate:NAD+ oxidoreductase (EC 1.3.1.14, 1.3.3.2, 1.3.99.11), encoded by SerAS12_1712.
- H(+) + pseudouridine 5'-phosphate(2-) + ADP <-> ATP + pseudouridine in the intracellular. ATP:pseudouridine 5'-phosphotransferase (EC 2.7.1.83), encoded by SerAS12_1925 or MetaCyc_GH4I_1986_MONOMER.
- H2O + 2',3'-cyclic UMP <-> H(+) + 3'-UMP in the intracellular. 2',3'-Cyclic UMP 3'-nucleotidohydrolase (EC 3.1.4.16), encoded by SerAS12_0393 or SerAS12_1243.
- H2O + 2',3'-cyclic CMP <-> H(+) + 3'-CMP in the intracellular. 2',3'-Cyclic CMP 3'-nucleotidohydrolase (EC 3.1.4.16), encoded by SerAS12_0393 or SerAS12_1243.
- H2O + (Z)-3-ureidoacrylate peracid <-> H(+) + (Z)-3-aminoperacrylic acid + carbamate in the intracellular. (Z)-3-ureidoacrylate-peracid amidohydrolase (EC 3.5.1.-, 3.5.1.110), encoded by SerAS12_1767.
- (Z)-3-aminoperacrylic acid <-> (Z)-3-aminoacrylate in the intracellular. R09982, encoded by SerAS12_1766.
- H2O + (Z)-3-ureidoacrylate <-> H(+) + (Z)-3-aminoacrylate + carbamate in the intracellular. Ureidoacrylate amidohydrolase (EC 3.5.1.110), encoded by SerAS12_1767.
- H(+) + CDP + ATP <-> CTP(3-) + ADP in the intracellular. ATP:CDP phosphotransferase (EC 2.7.4.3, 2.7.4.6), encoded by SerAS12_3818 or MetaCyc_GH4I_3900_MONOMER.
- H2O + CTP(3-) <-> H(+) + CDP + phosphate in the intracellular. CTP phosphohydrolase (EC 3.1.3.2, 3.1.3.8, 3.1.4.16, 3.1.4.37, 3.6.1.15, 3.6.1.28, 3.6.1.3, 3.6.1.5, 3.6.1.6, 3.6.1.9, 3.6.3.44, 3.6.4.1, 3.6.4.12, 3.6.4.13, 3.6.4.2, 3.6.4.8, 3.6.4.9), encoded by MetaCyc_GH4I_4332_MONOMER.
- CDP + ADP <-> ATP + CMP in the intracellular. ATP:CMP phosphotransferase (EC 2.7.4.14, 2.7.4.25, 2.7.4.3), encoded by SerAS12_1679 or MetaCyc_GH4I_1732_MONOMER.
- H2O + CDP <-> H(+) + CMP + phosphate in the intracellular. CDP phosphohydrolase (EC 3.1.3.2, 3.1.3.31, 3.1.4.16, 3.1.4.37, 3.6.1.15, 3.6.1.5, 3.6.1.6, 3.6.1.9, 3.6.4.9), no gene assigned.

Genes: SerAS12_3468, SerAS12_3469, SerAS12_3917, SerAS12_3918, MetaCyc_GH4I_3543_MONOMER, MetaCyc_GH4I_4000_MONOMER, MetaCyc_GH4I_3544_MONOMER, MetaCyc_GH4I_4001_MONOMER, SerAS12_3978, SerAS12_1679, MetaCyc_GH4I_4066_MONOMER, MetaCyc_GH4I_1732_MONOMER, SerAS12_0647, SerAS12_0648, MetaCyc_GH4I_677_MONOMER, SerAS12_0485, SerAS12_0486, MetaCyc_GH4I_511_MONOMER, MetaCyc_GH4I_512_MONOMER, SerAS12_1841, SerAS12_4482, MetaCyc_GH4I_1900_MONOMER, SerAS12_1712, MetaCyc_GH4I_1765_MONOMER, SerAS12_4944, MetaCyc_GH4I_5054_MONOMER, SerAS12_0433, SerAS12_0234, SerAS12_0235, SerAS12_4618, SerAS12_4955, SerAS12_3818, SerAS12_1546, SerAS12_0729, MetaCyc_GH4I_759_MONOMER, MetaCyc_GH4I_4628_MONOMER, SerAS12_3731, MetaCyc_GH4I_3813_MONOMER, SerAS12_1545, MetaCyc_GH4I_1598_MONOMER, SerAS12_0753, SerAS12_1075, SerAS12_3510, SerAS12_0200, MetaCyc_GH4I_206_MONOMER, MetaCyc_GH4I_3900_MONOMER, SerAS12_1537, MetaCyc_GH4I_1590_MONOMER, SerAS12_4687, MetaCyc_GH4I_4790_MONOMER, SerAS12_1661, MetaCyc_GH4I_1714_MONOMER, SerAS12_0470, MetaCyc_GH4I_1599_MONOMER, SerAS12_0002, SerAS12_0495, SerAS12_0590, SerAS12_0836, SerAS12_1063, SerAS12_1177, SerAS12_1858, SerAS12_1890, SerAS12_3423, SerAS12_3965, SerAS12_4974, SerAS12_4942, SerAS12_4238, MetaCyc_GH4I_5052_MONOMER, SerAS12_1857, SerAS12_2736, MetaCyc_GH4I_2801_MONOMER, SerAS12_0604, SerAS12_0602, MetaCyc_GH4I_632_MONOMER, SerAS12_4011, MetaCyc_GH4I_4102_MONOMER, MetaCyc_GH4I_1916_MONOMER, SerAS12_1925, MetaCyc_GH4I_1986_MONOMER, SerAS12_2643, MetaCyc_GH4I_2708_MONOMER, SerAS12_0728, SerAS12_0393, SerAS12_1243, SerAS12_1764, SerAS12_1768, SerAS12_1767, SerAS12_2241, SerAS12_1766, SerAS12_1765, SerAS12_1926, MetaCyc_GH4I_1987_MONOMER, MetaCyc_GH4I_4332_MONOMER